Threonine and Lysine Metabolism in Rickettsia buchneri ISO7
Subsystem of EMBL GEMs Rickettsia buchneri ISO7, a genome-scale metabolic model of Rickettsia buchneri ISO7. It holds 10 reactions and 7 genes.
The model file names no subsystems; reactions are grouped by the subsystem or pathway that their identifiers have in BiGG, VMH, KEGG or MetaCyc, so a group may be only a fragment of its pathway.

reaction | equation | compartment | EC | gene rule | PMID
Aspartate kinase | L-Aspartate + ATP ⇌ 4-Phospho-L-aspartate + ADP | cytosol | 2.7.2.4 | WP_037214333.1 | -
Aspartate-semialdehyde dehydrogenase | L-Aspartate 4-semialdehyde + NADP+ + Phosphate ⇌ 4-Phospho-L-aspartate + H+ + NADPH | cytosol | 1.2.1.11 | WP_037213634.1 | -
L-allo-threonine dehydrogenase | L-Allo-threonine + NADP+ ⇌ L-2-Amino-3-oxobutanoate + H+ + NADPH | cytosol | 1.1.1.381 | - | -
Homoserine dehydrogenase (NADPH) | L-Homoserine + NADP+ ⇌ L-Aspartate 4-semialdehyde + H+ + NADPH | cytosol | 1.1.1.3 | - | -
Dihydrodipicolinate synthase | L-Aspartate 4-semialdehyde + Pyruvate → 2,3-Dihydrodipicolinate + H+ + 2 H2O | cytosol | - | WP_008579814.1 | -
Dihydrodipicolinate reductase (NADPH) | 2,3-Dihydrodipicolinate + H+ + NADPH → NADP+ + 2,3,4,5-Tetrahydrodipicolinate | cytosol | 1.3.1.26 | WP_037214387.1 | -
Tetrahydrodipicolinate succinylase | H2O + Succinyl-CoA + 2,3,4,5-Tetrahydrodipicolinate → CoA + N-Succinyl-2-L-amino-6-oxoheptanedioate | cytosol | 2.3.1.117 | WP_008580699.1 | -
Succinyldiaminopimelate transaminase | 2-Oxoglutarate + N-Succinyl-LL-2,6-diaminoheptanedioate ⇌ L-Glutamate + N-Succinyl-2-L-amino-6-oxoheptanedioate | cytosol | 2.6.1.17 | - | -
Succinyl-diaminopimelate desuccinylase | H2O + N-Succinyl-LL-2,6-diaminoheptanedioate → LL-2,6-Diaminoheptanedioate + Succinate | cytosol | 3.5.1.18 | WP_037214088.1 | -
Diaminopimelate epimerase | LL-2,6-Diaminoheptanedioate ⇌ Meso-2,6-Diaminoheptanedioate | cytosol | 5.1.1.7 | WP_008579833.1 | -